One subsystem of AGORA2 Citrobacter rodentium ICC168, a genome-scale metabolic model of Citrobacter rodentium ICC168, version 2.01: 11 reactions and 14 genes.

1. 3-deoxy-D-arabino-heptulosonate 7-phosphate synthetase, EC 4.1.2.15
   D-Erythrose 4-phosphate + H2O + Phosphoenolpyruvate => 2-Dehydro-3-deoxy-D-arabino-heptonate 7-phosphate + phosphate  (cytosol)
   Genes: unknown gene and (ROD_RS06740 or ROD_RS03775 or ROD_RS12625) and unknown gene
   MetaNetX MNXR1486

2. 3-dehydroquinate synthase, EC 4.2.3.4
   2-Dehydro-3-deoxy-D-arabino-heptonate 7-phosphate => 3-Dehydroquinate + phosphate  (cytosol)
   Genes: ROD_RS21860
   MetaNetX MNXR1594

3. 3-dehydroquinate dehydratase, irreversible, EC 4.2.1.10
   3-Dehydroquinate => 3-Dehydroshikimate + H2O  (cytosol)
   Genes: ROD_RS06755
   MetaNetX MNXR55233

4. shikimate dehydrogenase, EC 1.1.1.25
   3-Dehydroshikimate + H+ + NADPH <=> NADP+ + Shikimate  (cytosol)
   Genes: ROD_RS22395 or ROD_RS02420
   MetaNetX MNXR55917

5. shikimate kinase, EC 2.7.1.71
   ATP + Shikimate => ADP + H+ + Shikimate 5-phosphate  (cytosol)
   Genes: ROD_RS21855 or ROD_RS02180
   MetaNetX MNXR4842

6. 3-phosphoshikimate 1-carboxyvinyltransferase, EC 2.5.1.19
   Phosphoenolpyruvate + Shikimate 5-phosphate <=> 5-O-(1-Carboxyvinyl)-3-phosphoshikimate + phosphate  (cytosol)
   Genes: ROD_RS04990
   MetaNetX MNXR4464

7. chorismate synthase, EC 4.2.3.5
   5-O-(1-Carboxyvinyl)-3-phosphoshikimate => chorismate + phosphate  (cytosol)
   Genes: ROD_RS13530
   MetaNetX MNXR1160

8. chorismate mutase, EC 5.4.99.5
   chorismate => Prephenate  (cytosol)
   MetaNetX MNXR1159

9. L-arogenate:2-oxoglutarate aminotransferase, EC 2.6.1.57
   L-Arogenate + Oxaloacetate <=> L-aspartate + Prephenate  (cytosol)
   Genes: ROD_RS17925
   MetaNetX MNXR8691

10. prephenate dehydratase, EC 4.2.1.51
   H+ + Prephenate => CO2 + H2O + keto-phenylpyruvate  (cytosol)
   Genes: ROD_RS12570
   MetaNetX MNXR4404

11. Phenylalanine Transaminase, EC 2.6.1.1, 2.6.1.42, 2.6.1.5, 2.6.1.57, 2.6.1.58, 2.6.1.9
   2-Oxoglutarate + L-phenylalanine <=> L-glutamate + keto-phenylpyruvate  (cytosol)
   Genes: ROD_RS17925 or (unknown gene and ROD_RS10695)
   Rhea 25155; KEGG R00694; MetaNetX MNXR102631

Subsystem: Phenylalanine metabolism